One subsystem of EMBL GEMs Rhodanobacter denitrificans 2APBS1, a genome-scale metabolic model of Rhodanobacter denitrificans 2APBS1: 125 reactions and 112 genes.
The model file names no subsystems; reactions are grouped by the subsystem or pathway that their identifiers have in BiGG, VMH, KEGG or MetaCyc, so a group may be only a fragment of its pathway.

- Chorismate + L-Glutamine => 4-amino-4-deoxychorismate + L-Glutamate in the cytosol. 4-amino-4-deoxychorismate synthase (EC 2.6.1.85), no gene assigned.
- 4-amino-4-deoxychorismate => 4-Aminobenzoate + H+ + Pyruvate in the cytosol. 4-aminobenzoate synthase (EC 4.1.3.38), encoded by mltG or WP_015447406.1.
- 4-Aminobenzoate + 6-hydroxymethyl-dihydropterin pyrophosphate => Dihydropteroate + Diphosphate in the cytosol. Dihydropteroate synthase (EC 2.5.1.15), encoded by WP_007508190.1.
- ATP + Dihydropteroate + L-Glutamate => ADP + 7,8-Dihydrofolate + H+ + Phosphate in the cytosol. Dihydrofolate synthase (EC 6.3.2.17), encoded by WP_015447382.1.
- 7,8-Dihydrofolate + H+ + NADPH <=> NADP+ + 5,6,7,8-Tetrahydrofolate in the cytosol. Dihydrofolate reductase (EC 1.5.1.3), encoded by LRK52_RS04520.
- Glyceraldehyde 3-phosphate + H+ + Pyruvate => CO2 + 1-deoxy-D-xylulose 5-phosphate in the cytosol. 1-deoxy-D-xylulose 5-phosphate synthase (EC 2.2.1.7), encoded by WP_015448682.1.
- 1-deoxy-D-xylulose 5-phosphate + H+ + NADPH => 2-C-methyl-D-erythritol 4-phosphate + NADP+ in the cytosol. 1-deoxy-D-xylulose reductoisomerase (EC 1.1.1.267), encoded by WP_007512035.1.
- 2-C-methyl-D-erythritol 4-phosphate + CTP + H+ => 4-(cytidine 5'-diphospho)-2-C-methyl-D-erythritol + Diphosphate in the cytosol. 2-C-methyl-D-erythritol 4-phosphate cytidylyltransferase (EC 2.7.7.60), encoded by WP_015448016.1.
- 4-(cytidine 5'-diphospho)-2-C-methyl-D-erythritol + ATP => 2-phospho-4-(cytidine 5'-diphospho)-2-C-methyl-D-erythritol + ADP + H+ in the cytosol. 4-(cytidine 5'-diphospho)-2-C-methyl-D-erythritol kinase (EC 2.7.1.148), encoded by WP_015447073.1.
- 2-phospho-4-(cytidine 5'-diphospho)-2-C-methyl-D-erythritol => 2-C-methyl-D-erythritol 2,4-cyclodiphosphate + CMP in the cytosol. 2-C-methyl-D-erythritol 2,4-cyclodiphosphate synthase (EC 4.6.1.12), encoded by ispF.
- 2-C-methyl-D-erythritol 2,4-cyclodiphosphate + NADH => 1-hydroxy-2-methyl-2-(E)-butenyl 4-diphosphate + H2O + NAD+ in the cytosol. 2C-methyl-D-erythritol 2,4 cyclodiphosphate dehydratase, encoded by ispG.
- H+ + 1-hydroxy-2-methyl-2-(E)-butenyl 4-diphosphate + NADH => Dimethylallyl diphosphate + H2O + NAD+ in the cytosol. 1-hydroxy-2-methyl-2-(E)-butenyl 4-diphosphate reductase (dmpp) (EC 1.17.1.2), encoded by rpsA or WP_007510638.1.
- Dimethylallyl diphosphate + Isopentenyl diphosphate => Geranyl diphosphate + Diphosphate in the cytosol. Dimethylallyltranstransferase (EC 2.5.1.1), encoded by WP_015447096.1.
- Geranyl diphosphate + Isopentenyl diphosphate => Farnesyl diphosphate + Diphosphate in the cytosol. Geranyltranstransferase (EC 2.5.1.10), encoded by WP_015447096.1.
- Farnesyl diphosphate + H2O + Protoheme => Heme O + Diphosphate in the cytosol. Heme O synthase (EC 2.5.1.-), encoded by cyoE.
- Farnesyl diphosphate + 5 Isopentenyl diphosphate => All-trans-Octaprenyl diphosphate + 5 Diphosphate in the cytosol. Octaprenyl pyrophosphate synthase (EC 2.5.1.90), encoded by WP_015446849.1.
- 1,4-Dihydroxy-2-naphthoate + All-trans-Octaprenyl diphosphate => 2-Demethylmenaquinone 8 + CO2 + H+ + Diphosphate in the cytosol. 1,4-dihydroxy-2-naphthoate octaprenyltransferase, no gene assigned.
- 2-Demethylmenaquinone 8 + S-Adenosyl-L-methionine => S-Adenosyl-L-homocysteine + H+ + Menaquinone 8 in the cytosol. S-adenosylmethione:2-demethylmenaquinone methyltransferase, encoded by WP_015448911.1.
- 4-Hydroxybenzoate + All-trans-Octaprenyl diphosphate => 3-Octaprenyl-4-hydroxybenzoate + Diphosphate in the cytosol. Hydroxybenzoate octaprenyltransferase (EC 2.5.1.39), encoded by WP_015448985.1.
- 3-Octaprenyl-4-hydroxybenzoate + H+ => 2-Octaprenylphenol + CO2 in the cytosol. Octaprenyl-hydroxybenzoate decarboxylase (EC 4.1.1.98), no gene assigned.
- 2-Octaprenylphenol + 0.5 O2 => 2-Octaprenyl-6-hydroxyphenol in the cytosol. 2-Octaprenylphenol hydroxylase, encoded by WP_015448929.1.
- Farnesyl diphosphate + 8 Isopentenyl diphosphate => 8 Diphosphate + Undecaprenyl diphosphate in the cytosol. Undecaprenyl diphosphate synthase (EC 2.5.1, 2.5.1.31, 2.5.1.), encoded by uppS.
- Isopentenyl diphosphate <=> Dimethylallyl diphosphate in the cytosol. Isopentenyl-diphosphate D-isomerase (EC 5.3.3.2), encoded by WP_007510003.1.
- H+ + 1-hydroxy-2-methyl-2-(E)-butenyl 4-diphosphate + NADH => H2O + Isopentenyl diphosphate + NAD+ in the cytosol. 1-hydroxy-2-methyl-2-(E)-butenyl 4-diphosphate reductase (ipdp) (EC 1.17.1.2), encoded by rpsA or WP_007510638.1.
- 1-deoxy-D-xylulose 5-phosphate + NAD+ + O-Phospho-4-hydroxy-L-threonine => CO2 + H+ + 2 H2O + NADH + Pyridoxine 5'-phosphate + Phosphate in the cytosol. Pyridoxine 5'-phosphate synthase, encoded by WP_007509305.1 and LRK52_RS00050.
- O2 + Pyridoxine 5'-phosphate => Hydrogen peroxide + Pyridoxal 5'-phosphate in the cytosol. Pyridoxine 5'-phosphate oxidase (EC 1.4.3.5), encoded by pdxH or WP_015448203.1.
- D-Alanine + Pyridoxal 5'-phosphate => Pyridoxamine 5'-phosphate + Pyruvate in the cytosol. D-alanine transaminase, encoded by WP_015446937.1 or WP_015448686.1 or (WP_015446937.1 and WP_015448686.1).
- H2O + Pyridoxamine 5'-phosphate => Phosphate + Pyridoxamine in the cytosol. Hypothetical enyme (EC 3.1.3.74), no gene assigned.
- H2O + O2 + Pyridoxamine 5'-phosphate => Hydrogen peroxide + Ammonium + Pyridoxal 5'-phosphate in the cytosol. Pyridoxamine 5'-phosphate oxidase (EC 1.4.3.5), encoded by pdxH or WP_015448203.1.
- L-Alanine + Pyridoxal 5'-phosphate => Pyridoxamine 5'-phosphate + Pyruvate in the cytosol. Alanine transaminase, encoded by WP_015446937.1 or WP_015448686.1 or (WP_015446937.1 and WP_015448686.1).
- ATP + L-Cysteine + 1-deoxy-D-xylulose 5-phosphate + L-Tyrosine => 4-Methyl-5-(2-phosphoethyl)-thiazole + L-Alanine + AMP + CO2 + H+ + H2O + Diphosphate + 4-Hydroxy-benzyl alcohol in the cytosol. Thiazole phosphate synthesis, encoded by WP_007507183.1.
- 2-Methyl-4-amino-5-hydroxymethylpyrimidine diphosphate + 4-Methyl-5-(2-phosphoethyl)-thiazole + H+ => Diphosphate + Thiamin monophosphate in the cytosol. Thiamine-phosphate diphosphorylase (EC 2.5.1.3), encoded by thiE.
- ATP + Thiamin monophosphate => ADP + Thiamine diphosphate in the cytosol. Thiamine-phosphate kinase (EC 2.7.4.16), encoded by WP_007507183.1.
- H2O + Thiamine diphosphate => H+ + Phosphate + Thiamin monophosphate in the cytosol. Thiamin pyrophosphatase (EC 3.6.1.15), encoded by WP_015447510.1.
- ATP + L-Cysteine + L-Glutamate => ADP + Gamma-L-Glutamyl-L-cysteine + H+ + Phosphate in the cytosol. Gamma-glutamylcysteine synthetase (EC 6.3.2.2), no gene assigned.
- ATP + Gamma-L-Glutamyl-L-cysteine + Glycine => ADP + Reduced glutathione + H+ + Phosphate in the cytosol. Glutathione synthetase (EC 6.3.2.3), encoded by gshB.
- Formaldehyde + Reduced glutathione <=> Hydroxymethylglutathione in the cytosol. Formaldehyde glutathione ligase (spontaneous) (EC 4.4.1.22), spontaneous (no gene).
- Hydroxymethylglutathione + NAD+ <=> S-Formylglutathione + H+ + NADH in the cytosol. Formaldehyde dehydrogenase (EC 1.1.1, 1.1.1.284), encoded by WP_015449047.1.
- S-Formylglutathione + H2O => Formate + Reduced glutathione + H+ in the cytosol. S-Formylglutathione hydralase (EC 3.1.2.12), encoded by WP_007510445.1.
- Oxidized glutathione + H+ + NADPH <=> 2 Reduced glutathione + NADP+ in the cytosol. Glutathione oxidoreductase (EC 1.8.1.7), encoded by WP_007512428.1 or LRK52_RS19035 or WP_015448144.1.
- ATP + L-Glutamate + TRNA (Glu) => AMP + L-Glutamyl-tRNA(Glu) + Diphosphate in the cytosol. Glutamyl-tRNA synthetase (EC 6.1.1.24), encoded by WP_015447334.1 or WP_015448249.1.
- L-Glutamyl-tRNA(Glu) + H+ + NADPH => L-Glutamate 1-semialdehyde + NADP+ + TRNA (Glu) in the cytosol. Glutamyl-tRNA reductase (EC 1.2.1.70), encoded by WP_015447070.1.
- L-Glutamate 1-semialdehyde <=> 5-Amino-4-oxopentanoate in the cytosol. Glutamate-1-semialdehyde aminotransferase (EC 5.4.3.8), encoded by hemL.
- 2 5-Amino-4-oxopentanoate => H+ + 2 H2O + Porphobilinogen in the cytosol. Porphobilinogen synthase (EC 4.2.1.24), encoded by hemB.
- H2O + 4 Porphobilinogen => Hydroxymethylbilane + 4 Ammonium in the cytosol. Hydroxymethylbilane synthase (EC 4.3.1.8), encoded by hemC.
- Hydroxymethylbilane => H2O + Uroporphyrinogen III in the cytosol. Uroporphyrinogen-III synthase (EC 4.2.1.75), encoded by WP_015446600.1.
- 2 S-Adenosyl-L-methionine + Uroporphyrinogen III => 2 S-Adenosyl-L-homocysteine + Dihydrosirohydrochlorin + H+ in the cytosol. Uroporphyrinogen methyltransferase (EC 2.1.1.107), encoded by WP_015446601.1 or WP_015447439.1.
- Dihydrosirohydrochlorin + NAD+ => H+ + NADH + Sirohydrochlorin in the cytosol. Sirohydrochlorin dehydrogenase (NAD) (EC 1.3.1.76), encoded by WP_015447439.1.
- Fe2+ + Sirohydrochlorin => 3 H+ + Siroheme in the cytosol. Sirohydrochlorin ferrochelatase (EC 4.99.1.4), encoded by WP_015447439.1.
- 4 H+ + Uroporphyrinogen III => 4 CO2 + Coproporphyrinogen III in the cytosol. Uroporphyrinogen decarboxylase (uroporphyrinogen III) (EC 4.1.1.37), encoded by hemE.
- Coproporphyrinogen III + 2 H+ + O2 => 2 CO2 + 2 H2O + Protoporphyrinogen IX in the cytosol. Coproporphyrinogen oxidase (O2 required) (EC 1.3.3.3), encoded by WP_015449067.1.
- 1.5 O2 + Protoporphyrinogen IX => 3 H2O + Protoporphyrin in the cytosol. Protoporphyrinogen oxidase (aerobic) (EC 1.3.3.4), encoded by WP_007511835.1 or WP_007513443.1 or WP_015447109.1.
- Fe2+ + Protoporphyrin => 2 H+ + Protoheme in the cytosol. Ferrochelatase (EC 4.99.1.1), encoded by WP_015448155.1 or WP_015448864.1.
- 2 S-Adenosyl-L-methionine + Coproporphyrinogen III => 2 CO2 + 2 5'-Deoxyadenosine + 2 L-Methionine + Protoporphyrinogen IX in the cytosol. Oxygen Independent coproporphyrinogen-III oxidase (EC 1.3.99.22), encoded by WP_015446762.1 or WP_015448769.1.
- 5'-Deoxyadenosine + H2O => 5'-deoxyribose + Adenine in the cytosol. 5'-deoxyadenosine nuclosidase, no gene assigned.
- L-Glutamate + 2-Oxo-3-hydroxy-4-phosphobutanoate <=> 2-Oxoglutarate + O-Phospho-4-hydroxy-L-threonine in the cytosol. O-Phospho-4-hydroxy-L-threonine:2-oxoglutarate aminotransferase (EC 2.6.1.52), encoded by WP_015447512.1.
- H2O + O-Phospho-4-hydroxy-L-threonine => 4-Hydroxy-L-threonine + Phosphate in the cytosol. 4-Hydroxy-L-threonine synthase (EC 4.2.3.1), encoded by WP_015448975.1.
- 4-Hydroxy-L-threonine + ATP => ADP + H+ + O-Phospho-4-hydroxy-L-threonine in the cytosol. 4-Hydroxy-L-threonine kinase (EC 2.7.1), no gene assigned.
- 2-Demethylmenaquinol 8 + S-Adenosyl-L-methionine => S-Adenosyl-L-homocysteine + H+ + Menaquinol 8 in the cytosol. S-adenosylmethione:2-demthylmenaquinole methyltransferase (menaquinone 8) (EC 2.1.1.163), encoded by WP_015448911.1.
- L-Aspartate + H+ => Beta-Alanine + CO2 in the cytosol. Aspartate 1-decarboxylase (EC 4.1.1.15), encoded by panD or WP_015448427.1.
- Beta-Alanine + ATP + (R)-Pantoate => AMP + H+ + (R)-Pantothenate + Diphosphate in the cytosol. Pantothenate synthase (EC 6.3.2.1), encoded by WP_015448205.1.
- ATP + (R)-Pantothenate => D-4'-Phosphopantothenate + ADP + H+ in the cytosol. Pantothenate kinase (EC 2.7.1.33), encoded by WP_015446741.1.
- D-4'-Phosphopantothenate + CTP + L-Cysteine => N-((R)-4-Phosphopantothenoyl)-L-cysteine + CMP + H+ + Diphosphate in the cytosol. Phosphopantothenate-cysteine ligase (EC 6.3.2.5), encoded by coaBC.
- N-((R)-4-Phosphopantothenoyl)-L-cysteine + H+ => CO2 + Pantetheine 4'-phosphate in the cytosol. Phosphopantothenoylcysteine decarboxylase (EC 4.1.1.36), encoded by coaBC.
- ATP + H+ + Pantetheine 4'-phosphate => Dephospho-CoA + Diphosphate in the cytosol. Pantetheine-phosphate adenylyltransferase (EC 2.7.7.3), encoded by coaD.
- ATP + Dephospho-CoA => ADP + CoA + H+ in the cytosol. Dephospho-CoA kinase (EC 2.7.1.24), encoded by WP_015447032.1.
- L-Aspartate + Fumarate => H+ + Iminoaspartate + Succinate in the cytosol. L-aspartate oxidase (EC 1.5.99), encoded by WP_015448449.1.
- Dihydroxyacetone phosphate + Iminoaspartate => 2 H2O + Phosphate + Quinolinate in the cytosol. Quinolinate synthase (EC 2.5.1.72), encoded by WP_015448450.1.
- 2 H+ + 5-Phospho-alpha-D-ribose 1-diphosphate + Quinolinate => CO2 + Nicotinate D-ribonucleotide + Diphosphate in the cytosol. Nicotinate-nucleotide diphosphorylase (carboxylating) (EC 2.4.2.19), encoded by WP_015448462.1.
- L-Aspartate + O2 => H+ + Hydrogen peroxide + Iminoaspartate in the cytosol. L-aspartate oxidase (EC 1.4.3.16), encoded by WP_015448449.1.
- L-Cysteine + Dethiobiotin => L-Alanine + Biotin + 2 H+ in the cytosol. Biotin synthase (ala-L producing), encoded by WP_015448990.1.
- Dethiobiotin + 2 Sulfur <=> Biotin + Hydrogen sulfide in the cytosol. Biotin synthase (EC 2.8.1.6), no gene assigned.
- S-Adenosyl-L-methionine + Dethiobiotin + Sulfur => Biotin + 5'-Deoxyadenosine + H+ + L-Methionine in the cytosol. Biotin synthase (EC 2.8.1.6), encoded by WP_015448990.1.
- D-Ribulose 5-phosphate => 3,4-dihydroxy-2-butanone 4-phosphate + Formate + H+ in the cytosol. 3,4-Dihydroxy-2-butanone-4-phosphate synthase (EC 4.1.99.12), encoded by WP_015446940.1.
- 4-(1-D-Ribitylamino)-5-aminouracil + 3,4-dihydroxy-2-butanone 4-phosphate => 6,7-Dimethyl-8-(1-D-ribityl)lumazine + 2 H2O + Phosphate in the cytosol. Riboflavin synthase (EC 2.5.1.78), encoded by WP_015446942.1.
- 2 6,7-Dimethyl-8-(1-D-ribityl)lumazine => 4-(1-D-Ribitylamino)-5-aminouracil + Riboflavin in the cytosol. Riboflavin synthase (EC 2.5.1.9), encoded by WP_007507193.1.
- ATP + Riboflavin => ADP + FMN + H+ in the cytosol. Riboflavin kinase (EC 2.7.1.26), encoded by WP_015447246.1 or WP_015448893.1.
- ATP + FMN + H+ => FAD + Diphosphate in the cytosol. FMN adenylyltransferase (EC 2.7.7.2), encoded by WP_015447246.1.
- FMN + H+ + NADH => Reduced FMN + NAD+ in the cytosol. FMN reductase (EC 1.5.1.42), encoded by LRK52_RS00455 or WP_015447310.1 or WP_015448255.1.
- FMN + H+ + NADPH => Reduced FMN + NADP+ in the cytosol. FMN reductase (EC 1.5.1.39), encoded by LRK52_RS00455 or WP_015447310.1.
- D-Erythrose 4-phosphate + H2O + NAD+ <=> 4-Phospho-D-erythronate + 2 H+ + NADH in the cytosol. Erythrose 4-phosphate dehydrogenase (EC 1.2.1.72), encoded by WP_015446768.1.
- 4-Phospho-D-erythronate + NAD+ <=> H+ + NADH + 2-Oxo-3-hydroxy-4-phosphobutanoate in the cytosol. Erythronate 4-phosphate (4per) dehydrogenase (EC 1.1.1.290), no gene assigned.
- ATP + GDP => AMP + H+ + Guanosine 3',5'-bis(diphosphate) in the cytosol. GDP diphosphokinase (EC 2.7.6.5), encoded by WP_015448636.1 or LRK52_RS14925.
- H2O + Guanosine 3',5'-bis(diphosphate) => GDP + Diphosphate in the cytosol. Guanosine-3',5'-bis(diphosphate) 3'-diphosphatase (EC 3.1.7.2), encoded by LRK52_RS14925.
- Reduced glutathione + H2O => Cys-Gly + L-Glutamate in the periplasm. Glutathione hydralase (periplasmic) (EC 3.4.19, 3.4.19.13), encoded by ggt.
- GTP + H2O => 2-Amino-4-hydroxy-6-(erythro-1,2,3-trihydroxypropyl)dihydropteridine triphosphate + Formate + H+ in the cytosol. GTP cyclohydrolase I (EC 3.5.4.16), encoded by WP_015446440.1 or folE.
- 2-Amino-4-hydroxy-6-(erythro-1,2,3-trihydroxypropyl)dihydropteridine triphosphate + H2O => Dihydroneopterin monophosphate + H+ + Diphosphate in the cytosol. Dihydroneopterin triphosphate pyrophosphatase (EC 3.6.1.67), encoded by LRK52_RS17395 or LRK52_RS06195 or LRK52_RS09115 or WP_015447961.1 or recQ or WP_027485879.1.
- Dihydroneopterin monophosphate + H2O => Dihydroneopterin + Phosphate in the cytosol. Dihydroneopterin monophosphate dephosphorylase (EC 3.6.1.-), encoded by LRK52_RS17395 or LRK52_RS09115 or WP_015447961.1 or recQ.
- Dihydroneopterin <=> 6-hydroxymethyl dihydropterin + Glycolaldehyde in the cytosol. Dihydroneopterin aldolase reversible (EC 4.1.2.25), encoded by folB.
- 6-hydroxymethyl dihydropterin + ATP => 6-hydroxymethyl-dihydropterin pyrophosphate + AMP + H+ in the cytosol. 6-hydroxymethyl-dihydropterin pyrophosphokinase (EC 2.7.6.3), encoded by WP_007508042.1.
- GTP + 3 H2O => 2,5-Diamino-6-(ribosylamino)-4-(3H)-pyrimidinone 5'-phosphate + Formate + 2 H+ + Diphosphate in the cytosol. GTP cyclohydrolase II (25drapp) (EC 3.5.4.25), no gene assigned.
- 2,5-Diamino-6-(ribosylamino)-4-(3H)-pyrimidinone 5'-phosphate + H+ + H2O => 5-Amino-6-(5'-phosphoribosylamino)uracil + Ammonium in the cytosol. Diaminohydroxyphosphoribosylaminopryrimidine deaminase (25drapp) (EC 3.5.4.26), encoded by WP_007507200.1.
- 5-Amino-6-(5'-phosphoribosylamino)uracil + H+ + NADPH => 5-Amino-6-(5'-phosphoribitylamino)uracil + NADP+ in the cytosol. 5-amino-6-(5-phosphoribosylamino)uracil reductase (EC 1.1.1.193), encoded by WP_007507200.1.
- 5-Amino-6-(5'-phosphoribitylamino)uracil + H2O => 4-(1-D-Ribitylamino)-5-aminouracil + Phosphate in the cytosol. Pyrimidine phosphatase (EC 3.1.3.-), no gene assigned.
- ATP + GTP => AMP + Guanosine 3'-diphosphate 5'-triphosphate + H+ in the cytosol. GTP diphosphokinase (EC 2.7.6.5), encoded by WP_015448636.1.
- Guanosine 3'-diphosphate 5'-triphosphate + H2O => GTP + Diphosphate in the cytosol. Guanosine 3'-diphosphate 5'-triphosphate 3'-diphosphatase (EC 3.1.7.2), encoded by LRK52_RS14925.
- Guanosine 3'-diphosphate 5'-triphosphate + H2O => H+ + Phosphate + Guanosine 3',5'-bis(diphosphate) in the cytosol. Guanosine-5'-triphosphate,3'-diphosphate diphosphatase (EC 3.6.1.40), encoded by LRK52_RS11710.
- 4-Amino-5-hydroxymethyl-2-methylpyrimidine + ATP => 4-Amino-2-methyl-5-phosphomethylpyrimidine + ADP + H+ in the cytosol. Hydroxymethylpyrimidine kinase (ATP) (EC 2.7.1.49), encoded by thiE.
- 4-Amino-2-methyl-5-phosphomethylpyrimidine + ATP => 2-Methyl-4-amino-5-hydroxymethylpyrimidine diphosphate + ADP in the cytosol. Phosphomethylpyrimidine kinase (EC 2.7.4.7), encoded by thiE.
- 2-Methyl-4-amino-5-hydroxymethylpyrimidine diphosphate + H2O => 4-Amino-2-methyl-5-phosphomethylpyrimidine + H+ + Phosphate in the cytosol. 2-Methyl-4-amino-5-hydroxymethylpyrimidine diphosphatase, encoded by WP_015447510.1.
- Chorismate <=> Isochorismate in the cytosol. Isochorismate synthase (EC 5.4.4.2), no gene assigned.
- H2O + Isochorismate => 2,3-Dihydro-2,3-dihydroxybenzoate + Pyruvate in the cytosol. Isochorismatase (EC 3.3.2.1), no gene assigned.
- 2,3-Dihydro-2,3-dihydroxybenzoate + NAD+ <=> 2,3-Dihydroxybenzoate + H+ + NADH in the cytosol. 2,3-dihydro-2,3-dihydroxybenzoate dehydrogenase (EC 1.3.1.28), encoded by WP_015448089.1.
- 2,3-Dihydroxybenzoate + ATP + H+ => (2,3-Dihydroxybenzoyl)adenylate + Diphosphate in the cytosol. 2,3-dihydroxybenzoate adenylate synthase (EC 2.7.7.58), no gene assigned.
- 3 (2,3-Dihydroxybenzoyl)adenylate + 3 L-seryl-AMP => 6 AMP + Enterochelin + 6 H+ in the cytosol. Enterochelin synthase, no gene assigned.
- H+ + Octanoyl-ACP (n-C8:0ACP) => Acyl carrier protein + Octanoate (protein bound) in the cytosol. Lipoyl(octanoyl) transferase, encoded by WP_085999890.1.
- [4Fe-4S] iron-sulfur cluster + 2 S-Adenosyl-L-methionine + H+ + NAD+ + Octanoate (protein bound) => [2Fe-2S] iron-sulfur cluster + 2 5'-Deoxyadenosine + 2 Fe2+ + Lipoate (protein bound) + 2 L-Methionine + NADH in the cytosol. Lipoate synthase, encoded by WP_015446651.1.
- [2Fe-2S] iron-sulfur cluster + S-Adenosyl-L-methionine + Dethiobiotin => [2Fe-1S] desulfurated iron-sulfur cluster + Biotin + 5'-Deoxyadenosine + H+ + L-Methionine in the cytosol. Biotin synthase, encoded by WP_015448990.1.
- [2Fe-1S] desulfurated iron-sulfur cluster + ATP + H2O + SufBCD scaffold complex + SufSE with bound sulfur => ADP + 5 H+ + Phosphate + SufBCD with bound [2Fe-2S] cluster + SufSE sulfur acceptor complex in the cytosol. SUF [2Fe-2S] regeneration, encoded by WP_007512112.1 and WP_007512117.1 and WP_015447128.1 and WP_015447129.1 and WP_015447218.1.
- ATP + FADH2 + 2 Fe2+ + H2O + SufBCD with bound [2Fe-2S] cluster + 2 SufSE with bound sulfur => ADP + FAD + 7 H+ + Phosphate + SufBCD with two bound [2Fe-2S] clusters + 2 SufSE sulfur acceptor complex in the cytosol. SUF [2Fe-2S] Synthesis II, no gene assigned.
- FADH2 + 2 H+ + SufBCD with two bound [2Fe-2S] clusters => FAD + SufBCD with bound [4Fe-4S] cluster in the cytosol. SUF [4Fe-4S] Reduction, encoded by WP_007512112.1 and WP_015447128.1 and WP_015447129.1.
- 4 H+ + SufBCD with bound [4Fe-4S] cluster => [4Fe-4S] iron-sulfur cluster + SufBCD scaffold complex in the cytosol. SUF [4Fe-4S] Transfer, encoded by LRK52_RS05940 and WP_007512112.1 and WP_015447128.1 and WP_015447129.1.
- L-Cysteine + SufSE sulfur acceptor complex => L-Alanine + SufSE with bound sulfur in the cytosol. SUF Cysteine desulfuration, encoded by WP_007512117.1 and WP_015447218.1.
- 4 H+ + SufBCD with bound [2Fe-2S] cluster => [2Fe-2S] iron-sulfur cluster + SufBCD scaffold complex in the cytosol. SUF [2Fe-2S] Transfer, encoded by LRK52_RS05940 and WP_007512112.1 and WP_015447128.1 and WP_015447129.1.
- 3-Methyl-2-oxobutanoate + H2O + 5,10-Methylenetetrahydrofolate => 2-Dehydropantoate + 5,6,7,8-Tetrahydrofolate in the cytosol. 3-methyl-2-oxobutanoate hydroxymethyltransferase (EC 2.1.2.11), encoded by WP_015448206.1.
- 2-Dehydropantoate + H+ + NADPH => NADP+ + (R)-Pantoate in the cytosol. 2-dehydropantoate 2-reductase (EC 1.1.1.169), encoded by WP_015447130.1 or WP_015448981.1.
- H2O + NAD+ => AMP + 2 H+ + NMN in the cytosol. NAD diphosphatase (EC 3.6.1.9), encoded by WP_015447930.1 or WP_015449118.1.
- ATP + NAD+ => ADP + H+ + NADP+ in the cytosol. NAD kinase (EC 2.7.1.23), encoded by LRK52_RS06405.
- ATP + Deamino-NAD+ + Ammonium => AMP + H+ + NAD+ + Diphosphate in the cytosol. NAD synthase (nh3) (EC 6.3.1.5), encoded by WP_015446886.1.
- H2O + NMN => Phosphate + N Ribosylnicotinamide C11H15N2O5 in the extracellular space. Nmn hydrolysis (EC 3.1.3.5), encoded by queD.
- H2O + Nicotinamide => Nicotinate + Ammonium in the cytosol. Nicotinamidase (EC 3.5.1.19), encoded by pncA.
- ATP + H2O + Nicotinate + 5-Phospho-alpha-D-ribose 1-diphosphate => ADP + Nicotinate D-ribonucleotide + Phosphate + Diphosphate in the cytosol. Nicotinic acid mononucleotide pyrophosphorylase (EC 6.3.4.21), encoded by WP_007507903.1.
- O-Succinylbenzoyl-CoA => CoA + 1,4-Dihydroxy-2-naphthoate in the cytosol. Naphthoate synthase (EC 4.1.3.36), encoded by WP_007512856.1.
- ATP + Pyridoxal => ADP + H+ + Pyridoxal 5'-phosphate in the cytosol. Pyridoxal kinase (EC 2.7.1.35), no gene assigned.
- ATP + H+ + L-Serine <=> Diphosphate + L-seryl-AMP in the cytosol. (L-seryl)adenylate synthase, encoded by LRK52_RS16565.

Subsystem: Cofactor and Prosthetic Group Biosynthesis